One subsystem of Gut microbiome atlas model msp_0514, a genome-scale metabolic model of unclassified Lachnospiraceae (metagenomic species pangenome msp_0514): 8 reactions.
The model file names no subsystems; reactions are grouped by the subsystem or pathway that their identifiers have in BiGG, VMH, KEGG or MetaCyc, so a group may be only a fragment of its pathway.

1. Taurocholate amidohydrolase, EC 3.5.1.24
   H2O + Taurocholate <-> Taurine + Cholate  (cytosol)

2. chenodeoxycholoyltaurine amidohydrolase, EC 3.5.1.24, 3.5.1.74
   H2O + Taurochenodeoxycholate <-> Taurine + Chenodiol  (cytosol)

3. Glycochenodeoxycholate amidohydrolase, EC 3.5.1.24
   H2O + Glycochenodeoxycholate <-> Glycine + Chenodiol  (cytosol)

4. Glycocholate amidohydrolase, EC 3.5.1.24
   H2O + Glycocholate <-> Glycine + Cholate  (cytosol)

5. 3alpha,7alpha-Dihydroxy-5beta-cholestane:NAD+ oxidoreductase, EC 1.1.1.50, 1.1.1.53
   NADH + H+ + 7alpha-Hydroxy-5beta-cholestan-3-one -> NAD + 5beta-Cholestane-3alpha,7alpha-diol  (cytosol)

6. 3alpha,7alpha-Dihydroxy-5beta-cholestane:NADP+ oxidoreductase, EC 1.1.1.50, 1.1.1.53
   NADPH + H+ + 7alpha-Hydroxy-5beta-cholestan-3-one -> NADP + 5beta-Cholestane-3alpha,7alpha-diol  (cytosol)

7. 3alpha,7alpha,12alpha-Trihydroxy-5beta-cholestane:NAD+, EC 1.1.1.50, 1.1.1.53
   NADH + H+ + 7alpha,12alpha-Dihydroxy-5beta-cholestan-3-one -> NAD + 3alpha,7alpha,12alpha-Trihydroxycoprostane  (cytosol)

8. 3alpha,7alpha,12alpha-Trihydroxy-5beta-cholestane:NADP+, EC 1.1.1.50, 1.1.1.53
   NADPH + H+ + 7alpha,12alpha-Dihydroxy-5beta-cholestan-3-one -> NADP + 3alpha,7alpha,12alpha-Trihydroxycoprostane  (cytosol)

Subsystem: Primary bile acid biosynthesis